# Cornified envelope formation - Geomonas paludis
KEGG pathway gpl04382
Organism: Geomonas paludis (Prokaryotes > Bacteria > Thermodesulfobacteriota > Geomonas)
Projected from a reference pathway through KEGG orthologs, so not all of it need apply to this organism.
Class: Organismal Systems > Development and regeneration

## Genes
- hpnI (M1B72_17000): bacteriohopanetetrol glucosamine biosynthesis glycosyltransferase HpnI [K00720; EC 2.4.1.80]
- M1B72_21840: aromatic amino acid ammonia-lyase [K01745; EC 4.3.1.3]
